Organism: Pseudomonas xionganensis. Proteins placed by automatic annotation (unreviewed entries).

Sub-pathway: IMP from 5-formamido-1-(5-phospho-D-ribosyl)imidazole-4-carboxamide
Step 1 of 1: IMP cyclohydrolase (EC 3.5.4.10); phosphoribosylaminoimidazolecarboxamide formyltransferase (EC 2.1.2.3). Genes: purH (GJV18_15985, A0A6I4L155)
  IMP + H2O = 5-formamido-1-(5-phospho-D-ribosyl)imidazole-4-carboxamide [RHEA:18445]
  (6R)-10-formyltetrahydrofolate + 5-amino-1-(5-phospho-beta-D-ribosyl)imidazole-4-carboxamide = 5-formamido-1-(5-phospho-D-ribosyl)imidazole-4-carboxamide + (6S)-5,6,7,8-tetrahydrofolate [RHEA:22192]

Sub-pathway: N(1)-(5-phospho-D-ribosyl)glycinamide from 5-phospho-alpha-D-ribose 1-diphosphate
Step 1 of 2: amidophosphoribosyltransferase (EC 2.4.2.14). Genes: purF (GJV18_18340, A0A6I4KX61)
  5-phospho-beta-D-ribosylamine + L-glutamate + diphosphate = 5-phospho-alpha-D-ribose 1-diphosphate + L-glutamine + H2O [RHEA:14905]
Step 2 of 2: phosphoribosylamine--glycine ligase (EC 6.3.4.13). Genes: purD (GJV18_15990, A0A6I4L4E1)
  5-phospho-beta-D-ribosylamine + glycine + ATP = N(1)-(5-phospho-beta-D-ribosyl)glycinamide + ADP + phosphate + H(+) [RHEA:17453]

Sub-pathway: N(2)-formyl-N(1)-(5-phospho-D-ribosyl)glycinamide from N(1)-(5-phospho-D-ribosyl)glycinamide (10-formyl THF route)
Step 1 of 1: phosphoribosylglycinamide formyltransferase 1 (EC 2.1.2.2). Genes: purN (GJV18_08190, A0A6I4KXR2)
  N(1)-(5-phospho-beta-D-ribosyl)glycinamide + (6R)-10-formyltetrahydrofolate = N(2)-formyl-N(1)-(5-phospho-beta-D-ribosyl)glycinamide + (6S)-5,6,7,8-tetrahydrofolate + H(+) [RHEA:15053]

Sub-pathway: N(2)-formyl-N(1)-(5-phospho-D-ribosyl)glycinamide from N(1)-(5-phospho-D-ribosyl)glycinamide (formate route)
Step 1 of 1: phosphoribosylglycinamide formyltransferase 2 (EC 6.3.1.21). Genes: purT (GJV18_07560, A0A6I4KU03)
  N(1)-(5-phospho-beta-D-ribosyl)glycinamide + formate + ATP = N(2)-formyl-N(1)-(5-phospho-beta-D-ribosyl)glycinamide + ADP + phosphate + H(+) [RHEA:24829]

Sub-pathway: 5-amino-1-(5-phospho-D-ribosyl)imidazole from N(2)-formyl-N(1)-(5-phospho-D-ribosyl)glycinamide
Step 1 of 2: phosphoribosylformylglycinamidine synthase (EC 6.3.5.3). Genes: purL (GJV18_07520, A0A6I4KZK3)
  N(2)-formyl-N(1)-(5-phospho-beta-D-ribosyl)glycinamide + L-glutamine + ATP + H2O = 2-formamido-N(1)-(5-O-phospho-beta-D-ribosyl)acetamidine + L-glutamate + ADP + phosphate + H(+) [RHEA:17129]
Step 2 of 2: phosphoribosylformylglycinamidine cyclo-ligase (EC 6.3.3.1). Genes: purM (GJV18_08195, A0A6I4KT73)
  2-formamido-N(1)-(5-O-phospho-beta-D-ribosyl)acetamidine + ATP = 5-amino-1-(5-phospho-beta-D-ribosyl)imidazole + ADP + phosphate + H(+) [RHEA:23032]

Sub-pathway: 5-amino-1-(5-phospho-D-ribosyl)imidazole-4-carboxylate from 5-amino-1-(5-phospho-D-ribosyl)imidazole (N5-CAIR route)
Step 1 of 2: 5-(carboxyamino)imidazole ribonucleotide synthase (EC 6.3.4.18). Genes: purK (GJV18_01495, A0A6I4KQM6)
  5-amino-1-(5-phospho-beta-D-ribosyl)imidazole + hydrogencarbonate + ATP = 5-carboxyamino-1-(5-phospho-D-ribosyl)imidazole + ADP + phosphate + 2 H(+) [RHEA:19317]
Step 2 of 2: 5-(carboxyamino)imidazole ribonucleotide mutase (EC 5.4.99.18). Genes: purE (GJV18_01500, A0A6I4KMU6)
  5-carboxyamino-1-(5-phospho-D-ribosyl)imidazole + H(+) = 5-amino-1-(5-phospho-D-ribosyl)imidazole-4-carboxylate [RHEA:13193]

Sub-pathway: 5-amino-1-(5-phospho-D-ribosyl)imidazole-4-carboxamide from 5-amino-1-(5-phospho-D-ribosyl)imidazole-4-carboxylate
Step 1 of 2: phosphoribosylaminoimidazolesuccinocarboxamide synthase (EC 6.3.2.6). Genes: purC (GJV18_08435, A0A6I4KTD9)
  5-amino-1-(5-phospho-D-ribosyl)imidazole-4-carboxylate + L-aspartate + ATP = (2S)-2-[5-amino-1-(5-phospho-beta-D-ribosyl)imidazole-4-carboxamido]succinate + ADP + phosphate + 2 H(+) [RHEA:22628]
Step 2 of 2: adenylosuccinate lyase (EC 4.3.2.2). Genes: purB (GJV18_11095, A0A6I4KZB0)
  (2S)-2-[5-amino-1-(5-phospho-beta-D-ribosyl)imidazole-4-carboxamido]succinate = 5-amino-1-(5-phospho-beta-D-ribosyl)imidazole-4-carboxamide + fumarate [RHEA:23920]
  N(6)-(1,2-dicarboxyethyl)-AMP = fumarate + AMP [RHEA:16853]

Sub-pathway: formate from 10-formyl-5,6,7,8-tetrahydrofolate
Step 1 of 1: formyltetrahydrofolate deformylase (EC 3.5.1.10). Genes: purU (GJV18_06570, A0A6I4KSD6)
  (6R)-10-formyltetrahydrofolate + H2O = (6S)-5,6,7,8-tetrahydrofolate + formate + H(+) [RHEA:19833]

Pathway: IMP biosynthesis via de novo pathway (purine metabolism) in Pseudomonas xionganensis.
